Organism: Sus scrofa

Receptors in cell-cell communication lists:
- IL10RB: listed by ConnectomeDB2025; inferred from the human pair; PMID 14764663
- IL20RA: listed by ConnectomeDB2025; inferred from the human pair; PMID 14764663

Ligand: IL26